# PPAR signaling pathway - Rissa tridactyla (black-legged kittiwake)
KEGG pathway rtd03320
Organism: Rissa tridactyla (black-legged kittiwake) (Eukaryotes > Animals > Birds > other Neoaves)
Derived from the reference map by orthology, which does not show that the pathway is active here.
Class: Organismal Systems > Endocrine system

Peroxisome proliferator-activated receptors (PPARs) are nuclear hormone receptors that are activated by fatty acids and their derivatives. PPAR has three subtypes (PPARalpha, beta/delta, and gamma) showing different expression patterns in vertebrates. Each of them is encoded in a separate gene and binds fatty acids and eicosanoids. PPARalpha plays a role in the clearance of circulating or cellular lipids via the regulation of gene expression involved in lipid metabolism in liver and skeletal muscle. PPARbeta/delta is involved in lipid oxidation and cell proliferation. PPARgamma promotes adipocyte differentiation to enhance blood glucose uptake.

Interactions and regulation (reference wiring, genes placed by orthology):
* Leukotriene B4/8(S)-HETE activates PPARA by phosphorylation.
* 9-cis-Retinoic acid activates RXRA/RXRB/RXRG by phosphorylation.
* The complex of PPARA + RXRA/RXRB/RXRG induces expression of HMGCS1/HMGCS2/128902127 [HMGCS], APOA1, 128901126 [APOA2], APOC3, APOA5, PLTP, ME1/ME3, SCD5/SCD, FADS2, 128906159 [CYP7A1], 128906301 [CYP8B1], NR1H3, DBI, FABP1, SLC27A1/SLC27A4, LPL, ACSL1 group (ACSL1, ACSL5, ACSL3, ACSL4, ACSL6, ACSBG2, ACSBG1), EHHADH, ACAA1, SCP2, ACOX3/ACOX1/ACOX2, CPT1A/CPT1B, CPT2, ACADM/128903489 [ACADM]/128918590 [ACADM] and ANGPTL4.
* The complex of PPARD + RXRA/RXRB/RXRG induces expression of FABP3, CPT1A/CPT1B, ACADL, LPL, ACOX3/ACOX1/ACOX2, ANGPTL4, ILK, PDPK1 and UBC/UBB.
* 9(S)-HODE/13(S)-HODE activates PPARG by phosphorylation.
* The complex of PPARG + RXRA/RXRB/RXRG induces expression of SCD5/SCD, NR1H3, 128913064 [CYP27A1], SLC27A1/SLC27A4, CD36, LPL, ACSL1 group, CPT1A/CPT1B, ANGPTL4, PLIN1/PLIN2, 128905381 [FABP4], ADIPOQ, SORBS1, 128901372 [MMP1], PCK1/128903950 [pckA], 128902183 [AQP7] and GK.

Genes:
* ME1 (128907056): NADP-dependent malic enzyme [K00029; EC 1.1.1.40]
* ME3 (128913666): NADP-dependent malic enzyme, mitochondrial [K00029; EC 1.1.1.40]
* ACOX3 (128910030): peroxisomal acyl-coenzyme A oxidase 3 isoform X1 [K00232; EC 1.3.3.6]
* ACOX1 (128917791): peroxisomal acyl-coenzyme A oxidase 1 isoform X1 [K00232; EC 1.3.3.6]
* 128903489: medium-chain specific acyl-CoA dehydrogenase, mitochondrial-like isoform X1 [K00249; EC 1.3.8.7]
* ACADM (128913374): medium-chain specific acyl-CoA dehydrogenase, mitochondrial isoform X1 [K00249; EC 1.3.8.7]
* 128918590: medium-chain specific acyl-CoA dehydrogenase, mitochondrial isoform X1 [K00249; EC 1.3.8.7]
* ACADL (128912904): long-chain specific acyl-CoA dehydrogenase, mitochondrial [K00255; EC 1.3.8.8]
* 128913064: sterol 26-hydroxylase, mitochondrial isoform X1 [K00488; EC 1.14.15.15]
* 128906159: cytochrome P450 7A1 [K00489; EC 1.14.14.23]
* SCD5 (128910307): stearoyl-CoA desaturase 5 [K00507; EC 1.14.19.1]
* SCD (128911764): stearoyl-CoA desaturase [K00507; EC 1.14.19.1]
* GK (128918978): glycerol kinase isoform X1 [K00864; EC 2.7.1.30]
* LPL (128902557): lipoprotein lipase [K01059; EC 3.1.1.34]
* 128901372: interstitial collagenase-like [K01388; EC 3.4.24.7]
* 128903950: LOW QUALITY PROTEIN: phosphoenolpyruvate carboxykinase [GTP], mitochondrial-like [K01596; EC 4.1.1.32]
* PCK1 (128916603): phosphoenolpyruvate carboxykinase, cytosolic [GTP] [K01596; EC 4.1.1.32]
* 128902127: hydroxymethylglutaryl-CoA synthase, cytoplasmic-like [K01641; EC 2.3.3.10]
* HMGCS1 (128902361): hydroxymethylglutaryl-CoA synthase, cytoplasmic [K01641; EC 2.3.3.10]
* HMGCS2 (128913841): hydroxymethylglutaryl-CoA synthase, mitochondrial [K01641; EC 2.3.3.10]
* ACSL1 (128909765): long-chain-fatty-acid--CoA ligase 1 [K01897; EC 6.2.1.3]
* ACSL5 (128910925): long-chain-fatty-acid--CoA ligase 5 [K01897; EC 6.2.1.3]
* ACSL3 (128911945): fatty acid CoA ligase Acsl3 [K01897; EC 6.2.1.3]
* ACSL4 (128914931): long-chain-fatty-acid--CoA ligase 4 isoform X1 [K01897; EC 6.2.1.3]
* ACSL6 (128916050): long-chain-fatty-acid--CoA ligase 6 isoform X1 [K01897; EC 6.2.1.3]
* PPARD (128900349): peroxisome proliferator-activated receptor delta [K04504]
* SORBS1 (128910950): sorbin and SH3 domain containing protein 1 [K06086]
* CD36 (128918495): platelet glycoprotein 4 [K06259]
* ILK (128909839): integrin-linked protein kinase isoform X1 [K06272; EC 2.7.11.1]
* PDPK1 (128914374): 3-phosphoinositide-dependent protein kinase 1 isoform X1 [K06276; EC 2.7.11.1]
* PPARA (128916777): peroxisome proliferator-activated receptor alpha isoform X1 [K07294]
* ADIPOQ (128911184): adiponectin [K07296]
* 128906301: 5-beta-cholestane-3-alpha,7-alpha-diol 12-alpha-hydroxylase [K07431; EC 1.14.14.139]
* ACAA1 (128905634): 3-ketoacyl-CoA thiolase, peroxisomal [K07513; EC 2.3.1.16]
* EHHADH (128911683): peroxisomal bifunctional enzyme [K07514; EC 4.2.1.17, 1.1.1.35, 5.3.3.8]
* RXRA (128917403): retinoic acid receptor RXR-alpha [K08524]
* RXRB (128901663): retinoic acid receptor RXR-beta isoform X1 [K08525]
* RXRG (128914246): retinoic acid receptor RXR-gamma isoform X1 [K08526]
* PPARG (128915559): peroxisome proliferator-activated receptor gamma [K08530]
* NR1H3 (128908464): liver X receptor alpha [K08536]
* SLC27A1 (128901429): solute carrier family 27 (fatty acid transporter), member 1/4 [K08745; EC 6.2.1.-]
* SLC27A4 (128917611): solute carrier family 27 (fatty acid transporter), member 1/4 [K08745; EC 6.2.1.-]
* SLC27A5 (128901565): LOW QUALITY PROTEIN: long-chain fatty acid transport protein 5 [K08746; EC 6.2.1.-, 6.2.1.3]
* SLC27A2 (128914583): long-chain fatty acid transport protein 2 [K08746; EC 6.2.1.-, 6.2.1.3]
* 128902835: solute carrier family 27 (fatty acid transporter), member 6 [K08749]
* SLC27A6 (128903029): solute carrier family 27 (fatty acid transporter), member 6 [K08749]
* FABP1 (128910438): fatty acid-binding protein 1, liver [K08750]
* FABP2 (128909833): fatty acid-binding protein 2, intestinal [K08751]
* FABP3 (128918913): fatty acid-binding protein, heart [K08752]
* 128905381: fatty acid-binding protein 4, adipocyte [K08753]
* FABP6 (128915966): fatty acid-binding protein 6, ileal (gastrotropin) [K08755]
* FABP7 (128907052): fatty acid-binding protein 7, brain [K08756]
* APOA1 (128918708): apolipoprotein A-I [K08757]
* 128901126: apolipoprotein A-II-like [K08758]
* APOC3 (128918544): apolipoprotein C-III [K08759]
* PLTP (128916671): phospholipid transfer protein [K08761]
* DBI (128912907): diazepam-binding inhibitor (GABA receptor modulator, acyl-CoA-binding protein) [K08762]
* SCP2 (128914014): sterol carrier protein 2 [K08764; EC 2.3.1.176]
* CPT1A (128908416): carnitine O-palmitoyltransferase 1, liver isoform isoform X1 [K08765; EC 2.3.1.21]
* CPT2 (128913546): carnitine O-palmitoyltransferase 2, mitochondrial isoform X1 [K08766; EC 2.3.1.21]
* ANGPTL4 (128900639): angiopoietin-related protein 4 [K08767]
* PLIN1 (128915310): perilipin-1 [K08768]
* UBC (128912795): polyubiquitin-C isoform X1 [K08770]
* UBB (128917130): polyubiquitin-B [K08770]
* 128902183: aquaporin-7 [K08771]
* APOA5 (128918543): apolipoprotein A-V [K09025]
* ACOX2 (128915531): peroxisomal acyl-coenzyme A oxidase 2 [K10214; EC 1.17.99.3]
* FADS2 (128908397): acyl-CoA 6-desaturase [K10226; EC 1.14.19.3]
* ACSBG2 (128900529): long-chain-fatty-acid--CoA ligase ACSBG2 isoform X1 [K15013; EC 6.2.1.3]
* ACSBG1 (128914452): long-chain-fatty-acid--CoA ligase ACSBG1 isoform X1 [K15013; EC 6.2.1.3]
* PLIN2 (128902175): perilipin-2 isoform X1 [K17284]
* CPT1B (128909050): carnitine O-palmitoyltransferase 1, muscle isoform [K19523; EC 2.3.1.21]
